One subsystem of EMBL GEMs Desulfospira joergensenii DSM 10085, a genome-scale metabolic model of Desulfospira joergensenii DSM 10085: 10 reactions and 18 genes.
The model file names no subsystems; reactions are grouped by the subsystem or pathway that their identifiers have in BiGG, VMH, KEGG or MetaCyc, so a group may be only a fragment of its pathway.

1. Quinon:iron(III) oxidoreductase
   2 Fe3+ [extracellular space] + Ubiquinol [cytosol] → 2 Fe2+ [extracellular space] + 2 H+ [extracellular space] + Ubiquinone [cytosol]

2. Flavodoxin : nadp reductase
   2 Flavodoxin reduced + H+ + NADH + 2 NADP+ ⇌ 2 Flavodoxin semi oxidized + NAD+ + 2 NADPH  (cytosol)

3. NAD:FAD oxidoreductase
   FADH2 + 2 NAD+ + Ferredoxin (reduced form 4:2) ⇌ FAD + 2 NADH + Ferredoxin (oxidized form 4:2)  (cytosol)
   Genes: (WP_022664526.1 and WP_022664527.1) or (WP_022666857.1 and WP_022668134.1) or (WP_022668133.1 and WP_022668134.1)

4. NADH dehydrogenase
   3 H+ [cytosol] + NADH [cytosol] + Ubiquinone [cytosol] → NAD+ [cytosol] + 2 H+ [extracellular space] + Ubiquinol [cytosol]
   Genes: WP_022666018.1 or WP_022668663.1

5. Cytochrome-c oxidase (2 protons translocated) periplasm, EC 1.9.3.1
   4 H+ [cytosol] + 0.5 O2 [cytosol] + 2 Ferrocytochrome C [cytosol] → H2O [cytosol] + 2 H+ [periplasm] + 2 Ferricytochrome c [cytosol]
   Genes: WP_022669223.1 and WP_022669224.1 and WP_022669225.1 and WP_022669226.1

6. Cytochrome b Cytochrome c electron transfer
   Ferrocytochrome c C42H53FeN8O6S2 + Ferricytochrome c ⇌ Ferricytochrome b + Ferrocytochrome C  (cytosol)

7. Cytochrome b Menaquinone oxidoreductase
   Menaquinol 8 [cytosol] + 2 Ferricytochrome b [cytosol] → Menaquinone 8 [cytosol] + 2 H+ [periplasm] + 2 Ferrocytochrome c C42H53FeN8O6S2 [cytosol]
   Genes: WP_022663870.1

8. Menaquinone:FAD oxidoreductase
   FADH2 + Menaquinone 8 → FAD + Menaquinol 8  (cytosol)
   Genes: (WP_022664526.1 and WP_022664527.1 and WP_022664528.1) or (WP_022666857.1 and WP_022666895.1 and WP_022668134.1) or (WP_022666895.1 and WP_022668133.1 and WP_022668134.1)

9. Rubredoxin oxidoreductase
   NADH + 2 Rubredoxin oxidized → H+ + NAD+ + 2 Rubredoxin reduced  (cytosol)
   Genes: (WP_022663938.1 and WP_022667452.1) or (WP_022667452.1 and WP_084681311.1)

10. Rubredoxin oxygen reductase
   4 H+ + O2 + 4 Rubredoxin reduced → 2 H2O + 4 Rubredoxin oxidized  (cytosol)
   Genes: (WP_022663938.1 and WP_022669218.1) or (WP_022669218.1 and WP_084681311.1)

Genes: WP_022669223.1, WP_022669224.1, WP_022669225.1, WP_022669226.1, WP_022663870.1, WP_022664526.1, WP_022664527.1, WP_022664528.1, WP_022666857.1, WP_022666895.1, WP_022668134.1, WP_022668133.1, WP_022666018.1, WP_022668663.1, WP_022663938.1, WP_022667452.1, WP_084681311.1, WP_022669218.1

Subsystem: Energy Metabolism